A KEGG organism pathway
Organism: Streptomyces vinaceusdrappus (Prokaryotes > Bacteria > Actinomycetota > Streptomyces)
Derived from the reference map by orthology, which does not show that the pathway is active here.
Only part of this genome's gene assignments is listed here.

[Reactions]
- Aminoimidazole ribotide => 4-Amino-2-methyl-5-(phosphooxymethyl)pyrimidine. Aminoimidazole ribotide + S-Adenosyl-L-methionine <=> 4-Amino-2-methyl-5-(phosphooxymethyl)pyrimidine + 5'-Deoxyadenosine + L-Methionine + Formate + CO (R03472, EC 4.1.99.17). Catalysed by phosphomethylpyrimidine synthase: thiC (N6Q81_17315).
- Thiamin monophosphate => Thiamine. Thiamin monophosphate + H2O <=> Thiamine + Orthophosphate (R02135, EC 3.1.3.100). Catalysed by ribosome biogenesis GTPase / thiamine phosphate phosphatase: rsgA (N6Q81_23330), rsgA (N6Q81_27330).
- Thiamin diphosphate => Thiamin monophosphate. Thiamin diphosphate + H2O <=> Thiamin monophosphate + Orthophosphate (R00615, EC 3.6.1.-). Catalysed by ribosome biogenesis GTPase / thiamine phosphate phosphatase: rsgA.
- D-Glyceraldehyde 3-phosphate + Pyruvate => 1-Deoxy-D-xylulose 5-phosphate. Pyruvate + D-Glyceraldehyde 3-phosphate <=> 1-Deoxy-D-xylulose 5-phosphate + CO2 (R05636, EC 2.2.1.7). Catalysed by 1-deoxy-D-xylulose-5-phosphate synthase: dxs (N6Q81_26570), dxs (N6Q81_29635).

The pathway described above: Thiamine metabolism - Streptomyces vinaceusdrappus
KEGG pathway svq00730
Class: Metabolism > Metabolism of cofactors and vitamins
